Isopentenyl diphosphate biosynthesis via DXP pathway in Cohaesibacter marisflavi

Class: Isoprenoid biosynthesis. Proteins placed by automatic annotation (unreviewed entries).

Sub-pathway: isopentenyl diphosphate from 1-deoxy-D-xylulose 5-phosphate
Step 1 of 6: 1-deoxy-D-xylulose-5-phosphate reductoisomerase (EC 1.1.1.267). Genes: dxr (SAMN04488056_104106, A0A1I5FLQ2)
  2-C-methyl-D-erythritol 4-phosphate + NADP(+) = 1-deoxy-D-xylulose 5-phosphate + NADPH + H(+) [RHEA:13717]
Step 3 of 6: 4-(cytidine 5'-diphospho)-2-C-methyl-D-erythritol kinase (EC 2.7.1.148). Genes: ispE (SAMN04488056_103151, A0A1I5EEZ5)
  4-CDP-2-C-methyl-D-erythritol + ATP = 4-CDP-2-C-methyl-D-erythritol 2-phosphate + ADP + H(+) [RHEA:18437]
Step 4 of 6: 2-C-methyl-D-erythritol 2,4-cyclodiphosphate synthase (EC 4.6.1.12); 2-C-methyl-D-erythritol 4-phosphate cytidylyltransferase (EC 2.7.7.60). Genes: ispDF (SAMN04488056_10415, A0A1I5FGI1)
  4-CDP-2-C-methyl-D-erythritol 2-phosphate = 2-C-methyl-D-erythritol 2,4-cyclic diphosphate + CMP [RHEA:23864]
  2-C-methyl-D-erythritol 4-phosphate + CTP + H(+) = 4-CDP-2-C-methyl-D-erythritol + diphosphate [RHEA:13429]
Step 5 of 6: (E)-4-hydroxy-3-methylbut-2-enyl-diphosphate synthase (flavodoxin) (EC 1.17.7.3). Genes: ispG (SAMN04488056_109105, A0A1I5IPB4)
  (2E)-4-hydroxy-3-methylbut-2-enyl diphosphate + oxidized [flavodoxin] + H2O + 2 H(+) = 2-C-methyl-D-erythritol 2,4-cyclic diphosphate + reduced [flavodoxin] [RHEA:43604]
Step 6 of 6: 4-hydroxy-3-methylbut-2-enyl diphosphate reductase (EC 1.17.7.4). Genes: ispH (SAMN04488056_103298, A0A1I5EQA2)
  isopentenyl diphosphate + 2 oxidized [2Fe-2S]-[ferredoxin] + H2O = (2E)-4-hydroxy-3-methylbut-2-enyl diphosphate + 2 reduced [2Fe-2S]-[ferredoxin] + 2 H(+) [RHEA:24488]
  dimethylallyl diphosphate + 2 oxidized [2Fe-2S]-[ferredoxin] + H2O = (2E)-4-hydroxy-3-methylbut-2-enyl diphosphate + 2 reduced [2Fe-2S]-[ferredoxin] + 2 H(+) [RHEA:24825]
